# Caprolactam degradation - Microbispora hainanensis
KEGG pathway mhai00930
Organism: Microbispora hainanensis (Prokaryotes > Bacteria > Actinomycetota > Microbispora)
Projected from a reference pathway through KEGG orthologs, so not all of it need apply to this organism.
Class: Metabolism > Xenobiotics biodegradation and metabolism

Reactions:
- Cyclohexanone => epsilon-Caprolactone. Cyclohexanone + Oxygen + NADPH + H+ <=> epsilon-Caprolactone + NADP+ + H2O (R02231, EC 1.14.13.22). Catalysed by cyclohexanone monooxygenase: OHB01_22685.
- Adipate semialdehyde => Adipate. Adipate semialdehyde + NADP+ + H2O <=> Adipate + NADPH + H+ (R05099, EC 1.2.1.4). Catalysed by NADP-dependent aldehyde dehydrogenase: OHB01_21520.
- 5-Carboxy-2-pentenoyl-CoA => (3S)-3-Hydroxyadipyl-CoA. 5-Carboxy-2-pentenoyl-CoA + H2O <=> (3S)-3-Hydroxyadipyl-CoA (R06942, EC 4.2.1.17). Catalysed by enoyl-CoA hydratase: OHB01_03125, OHB01_05390.
